Organism: Triticum dicoccoides
Source: MapMan bin assignment (PLAZA 5.0)

Genes assigned to this bin (2):
- TRIDC2AG062700
- TRIDC2BG066710

MapMan bin: Solute transport > carrier-mediated transport > maltose transporter (MEX)
Identifier: 24.2.14
Parent bin: Solute transport > carrier-mediated transport
